Organism: Manihot esculenta
Source: MapMan bin assignment (MapMan store resource 540)

C1-class protease (39):
LOC110629565, manes.14g165000, LOC122721178, LOC110615999, LOC110605651, LOC110607002, LOC110604190, LOC110604111, manes.15g134700, LOC110630556, LOC110603794, LOC110606381, LOC110612200, manes.12g107700, LOC110613845, LOC110614848, LOC110631261, LOC110603532, LOC110630555, LOC110605023, manes.13g139300, LOC110623854, LOC110605324, LOC110623627, LOC110602838,
manes.05g126900, LOC110609557, LOC110601475, LOC110602207, LOC110625015, LOC110628786, LOC110600043, LOC110605958, LOC110618804, LOC110626869, LOC110614136, LOC110613657, LOC110614981, LOC110612147

C2-class calcium-activated protease (1):
LOC110611830

C13-class asparaginyl endopeptidase (4):
LOC110603677, LOC110605250, LOC110612704, LOC110617985

C15-class pyrrolidone-carboxylate (3):
LOC110630403, LOC110623372, manes.08g108900

C26-class gamma-glutamyl (3):
- LOC110623930 (gamma-glutamyl peptidase 5)
- LOC110616952 (gamma-glutamyl peptidase 5)
- LOC110618732 (gamma-glutamyl peptidase 5)

C50-class protease separase (1):
LOC110618533

C97-class (13):
LOC110603587, LOC110605163, LOC110606429, LOC110609412, LOC110611872, LOC110614005, LOC110615323, LOC110616526, LOC110618185, LOC110625907, LOC110629123, LOC110629372, manes.s078900

MapMan bin: Protein homeostasis > proteolysis > cysteine-type peptidase activities
Identifier: 19.4.1
Parent bin: Protein homeostasis > proteolysis
Child terms with annotated genes: Protein homeostasis > proteolysis > cysteine-type peptidase activities > C1-class protease (Papain) (39); Protein homeostasis > proteolysis > cysteine-type peptidase activities > C2-class calcium-activated protease (Phytocalpain) (1); Protein homeostasis > proteolysis > cysteine-type peptidase activities > C13-class asparaginyl endopeptidase (Legumain) (4); Protein homeostasis > proteolysis > cysteine-type peptidase activities > C15-class pyrrolidone-carboxylate peptidase (3); Protein homeostasis > proteolysis > cysteine-type peptidase activities > C26-class gamma-glutamyl peptidase (3); Protein homeostasis > proteolysis > cysteine-type peptidase activities > C50-class protease separase (AESP) (1); Protein homeostasis > proteolysis > cysteine-type peptidase activities > C97-class peptidase (PPPDE) (13)
